# RNA biosynthesis > RNA polymerase II-dependent transcription > transcription co-activation > MEDIATOR complex > tail module > component MED3/MED27

Organism: Eucalyptus grandis
Source: MapMan bin assignment (PLAZA 5.0)

Genes assigned to this bin (1):
- LOC104426076 (mediator of RNA polymerase II transcription subunit 27)

Identifier: 15.3.4.4.3.2
Parent bin: RNA biosynthesis > RNA polymerase II-dependent transcription > transcription co-activation > MEDIATOR complex > tail module
